Organism: Anthoceros agrestis
Source: MapMan bin assignment (PLAZA 5.0)

Genes assigned to this bin (1):
- AagrBONN_evm.TU.Sc2ySwM_344.3555

MapMan bin: Protein biosynthesis > organelle machinery > plastidial ribosome > large ribosomal subunit proteome > component psRPL4
Identifier: 17.7.2.1.4
Parent bin: Protein biosynthesis > organelle machinery > plastidial ribosome > large ribosomal subunit proteome
